Solute transport > primary active transport > ABC superfamily > ABC1 family > subfamily ABCC transporter
Hordeum vulgare, MapMan bin assignment (PLAZA 5.0)

Identifier: 24.1.3.1.2
Parent bin: Solute transport > primary active transport > ABC superfamily > ABC1 family

Genes assigned to this bin (22):
- Horvu_MOREX_3H01G157100
- Horvu_MOREX_7H01G167500
- Horvu_MOREX_2H01G056400
- Horvu_MOREX_7H01G129200
- Horvu_MOREX_7H01G130100
- Horvu_MOREX_2H01G636500
- Horvu_MOREX_5H01G660700
- Horvu_MOREX_4H01G501300
- Horvu_MOREX_3H01G528300
- Horvu_MOREX_3H01G148800
- Horvu_MOREX_2H01G650000
- Horvu_MOREX_3H01G686800
- Horvu_MOREX_2H01G056500
- Horvu_MOREX_7H01G513300
- Horvu_MOREX_3H01G687200
- Horvu_MOREX_3H01G551000
- Horvu_MOREX_2H01G649700
- Horvu_MOREX_2H01G149700
- Horvu_MOREX_7H01G129300
- Horvu_MOREX_7H01G130300
- Horvu_MOREX_3H01G686900
- Horvu_MOREX_7H01G130000
